Linoleic acid metabolism in Phytophthora infestans (strain T30-4)
Subsystem of Path2Models BMID000000140564, a genome-scale metabolic model of Phytophthora infestans (strain T30-4). It holds 1 reaction and 1 gene.
The model assigns no subsystems; reactions are grouped by the KEGG pathway of their KEGG reaction, so a group may be only a fragment of its pathway. Arrows are two-way because the pipeline did not curate directions.

reaction | equation | compartment | EC | gene rule | PMID
Phosphatidylcholine 2-acylhydrolase | linoleate + 1-acylglycerophosphocholine ⇌ a 1,2-diacyl-sn-glycero-3-phosphocholine + H2O | intracellular | 3.1.1.4 | PITG_09954 | -